Gut microbiome atlas model msp_0297: Pyruvate metabolism
Organism: Anaerotruncus sp. AT3 (metagenomic species pangenome msp_0297)
14 reactions.
The model file names no subsystems; reactions are grouped by the subsystem or pathway that their identifiers have in BiGG, VMH, KEGG or MetaCyc, so a group may be only a fragment of its pathway.

- PPi + AMP + Phosphoenolpyruvate => ATP + Phosphate + Pyruvate + H+ in the cytosol. ATP:pyruvate,orthophosphate phosphotransferase (EC 2.7.9.1), no gene assigned.
- CoA + Pyruvate => Acetyl-CoA + Formate in the cytosol. Acetyl-CoA:formate C-acetyltransferase (EC 2.3.1.54), no gene assigned.
- Acetyl-CoA + Propionate <=> Acetate + Propionyl-CoA in the cytosol. Acetyl-CoA:propanoate CoA-transferase (EC 2.8.3.1), no gene assigned.
- NAD + L-Malate <=> NADH + CO2 + Pyruvate in the cytosol. (S)-Malate:NADP+ oxidoreductase(oxaloacetate-decarboxylating) (EC 1.1.1.38, 1.1.1.39, 1.1.1.40, 4.1.1.3), no gene assigned.
- NADP + L-Malate <=> NADPH + CO2 + Pyruvate in the cytosol. (S)-Malate:NADP+ oxidoreductase(oxaloacetate-decarboxylating) (EC 1.1.1.38, 1.1.1.39, 1.1.1.40, 4.1.1.3), no gene assigned.
- Oxaloacetate + H+ => CO2 + Pyruvate in the cytosol. Oxaloacetate carboxy-lyase (EC 4.1.1.3), no gene assigned.
- CoA + Acetyl adenylate => AMP + Acetyl-CoA in the cytosol. Acetyl adenylate:CoA ligase (AMP-forming) (EC 6.2.1.1), no gene assigned.
- PPi + Acetyl adenylate => ATP + Acetate + H+ in the cytosol. Acetate:CoA ligase (AMP-forming) (EC 6.2.1.1), no gene assigned.
- H2O + NAD + L-Lactaldehyde => NADH + 2 H+ + L-Lactate in the cytosol. (S)-lactaldehyde:NAD+ oxidoreductase (EC 1.2.1.21, 1.2.1.22), no gene assigned.
- 2 Cytochrome c3+ + L-Lactate => Pyruvate + 2 H+ + 2 Cytochrome c2+ in the cytosol. (S)-Lactate:ferricytochrome-c 2-oxidoreductase (EC 1.1.2.3), no gene assigned.
- H2O + (R)-S-Lactoylglutathione => GSH + H+ + D-Lactate in the cytosol. S-(2-Hydroxyacyl)glutathione hydrolase (EC 3.1.2.6), no gene assigned.
- Phosphoenolpyruvate + NDP => Pyruvate + NTP in the cytosol. NTP:pyruvate O2-phosphotransferase (EC 2.7.1.40), no gene assigned.
- (R)-S-Lactoylglutathione => GSH + 2-Oxopropanal in the cytosol. (R)-S-Lactoylglutathione methylglyoxal-lyase (isomerizing) (EC 4.4.1.5), no gene assigned.
- H2O + NAD + 2-Oxopropanal => NADH + Pyruvate + 2 H+ in the cytosol. Pyruvaldehyde:NAD+ oxidoreductase (EC 1.2.1.22, 1.2.1.23), no gene assigned.